Tetrahydrobiopterin biosynthesis in Urocolius indicus

Class: Cofactor biosynthesis. Proteins placed by automatic annotation (unreviewed entries).

Other members. Genes: Pts (UROIND_R02419, A0A852KBA5)
